A KEGG organism pathway
Organism: Seohaeicola saemankumensis ac14
Projected from a reference pathway through KEGG orthologs, so not all of it need apply to this organism.
Only part of this genome's gene assignments is listed here.

## Reactions
* 2-Oxoadipate => Glutaryl-CoA. 2-Oxoadipate + CoA + NAD+ <=> Glutaryl-CoA + CO2 + NADH + H+ (R01933, EC 1.2.1.-). Catalysed by dihydrolipoyl dehydrogenase: lpdA (ABWH93_08025), lpdA (ABWH93_20300); 2-oxoglutarate dehydrogenase E2 component (dihydrolipoamide succinyltransferase): odhB (ABWH93_08010).

This pathway is Tryptophan metabolism - Seohaeicola saemankumensis ac14.
KEGG pathway ssak00380
Class: Metabolism > Amino acid metabolism
